LPS lipid A biosynthesis in Flavobacterium lacus

Class: Bacterial outer membrane biogenesis. Proteins placed by automatic annotation (unreviewed entries).

Member: UDP-3-O-(3-hydroxymyristoyl)glucosamine N-acyltransferase (EC 2.3.1.191). Genes: lpxD (B0I10_11362, A0A328WP62), lpxD (B0I10_105256, A0A328WZJ5)
  a UDP-3-O-[(3R)-3-hydroxyacyl]-alpha-D-glucosamine + a (3R)-hydroxyacyl-[ACP] = a UDP-2-N,3-O-bis[(3R)-3-hydroxyacyl]-alpha-D-glucosamine + holo-[ACP] + H(+) [RHEA:53836]
